Peptidoglycan biosynthesis in Aeromicrobium phoceense

Class: Cell wall biogenesis. Proteins placed by automatic annotation (unreviewed entries).

Member: D-alanine--D-alanine ligase (EC 6.3.2.4). Genes: ddl (H1W00_08790, A0A838XIH4)
  2 D-alanine + ATP = D-alanyl-D-alanine + ADP + phosphate + H(+) [RHEA:11224]
Member: UDP-N-acetylmuramate dehydrogenase (EC 1.3.1.98). Genes: murB (H1W00_05570, A0A838XM55)
  UDP-N-acetyl-alpha-D-muramate + NADP(+) = UDP-N-acetyl-3-O-(1-carboxyvinyl)-alpha-D-glucosamine + NADPH + H(+) [RHEA:12248]
Member: glutamate racemase (EC 5.1.1.3). Genes: murI (H1W00_13480, A0A838XHC8)
  L-glutamate = D-glutamate [RHEA:12813]
Member: UDP-N-acetylmuramoyl-L-alanine--D-glutamate ligase (EC 6.3.2.9). Genes: murD (H1W00_15935, A0A838XER4)
  UDP-N-acetyl-alpha-D-muramoyl-L-alanine + D-glutamate + ATP = UDP-N-acetyl-alpha-D-muramoyl-L-alanyl-D-glutamate + ADP + phosphate + H(+) [RHEA:16429]
Member: UDP-N-acetylmuramate--L-alanine ligase (EC 6.3.2.8). Genes: murC (H1W00_15955, A0A838XSH5)
  UDP-N-acetyl-alpha-D-muramate + L-alanine + ATP = UDP-N-acetyl-alpha-D-muramoyl-L-alanine + ADP + phosphate + H(+) [RHEA:23372]
Member: UDP-N-acetylmuramoyl-L-alanyl-D-glutamate--2,6-diaminopimelate ligase (EC 6.3.2.13). Genes: murE (H1W00_15920, A0A838XMV1)
  UDP-N-acetyl-alpha-D-muramoyl-L-alanyl-D-glutamate + meso-2,6-diaminopimelate + ATP = UDP-N-acetyl-alpha-D-muramoyl-L-alanyl-gamma-D-glutamyl-meso-2,6-diaminopimelate + ADP + phosphate + H(+) [RHEA:23676]
Member: UDP-N-acetylmuramoyl-tripeptide--D-alanyl-D-alanine ligase (EC 6.3.2.10). Genes: murF (H1W00_15925, A0A838XJB9)
  D-alanyl-D-alanine + UDP-N-acetyl-alpha-D-muramoyl-L-alanyl-gamma-D-glutamyl-meso-2,6-diaminopimelate + ATP = UDP-N-acetyl-alpha-D-muramoyl-L-alanyl-gamma-D-glutamyl-meso-2,6-diaminopimeloyl-D-alanyl-D-alanine + ADP + phosphate + H(+) [RHEA:28374]
Member: phospho-N-acetylmuramoyl-pentapeptide-transferase (EC 2.7.8.13). Genes: mraY (H1W00_15930, A0A838XMG6)
  UDP-N-acetyl-alpha-D-muramoyl-L-alanyl-gamma-D-glutamyl-meso-2,6-diaminopimeloyl-D-alanyl-D-alanine + di-trans,octa-cis-undecaprenyl phosphate = di-trans,octa-cis-undecaprenyl diphospho-N-acetyl-alpha-D-muramoyl-L-alanyl-D-glutamyl-meso-2,6-diaminopimeloyl-D-alanyl-D-alanine + UMP [RHEA:28386]
Member: undecaprenyldiphospho-muramoylpentapeptide beta-N-acetylglucosaminyltransferase (EC 2.4.1.227). Genes: murG (H1W00_15950, A0A838XIN9)
  di-trans,octa-cis-undecaprenyl diphospho-N-acetyl-alpha-D-muramoyl-L-alanyl-D-glutamyl-meso-2,6-diaminopimeloyl-D-alanyl-D-alanine + UDP-N-acetyl-alpha-D-glucosamine = di-trans,octa-cis-undecaprenyl diphospho-[N-acetyl-alpha-D-glucosaminyl-(1->4)]-N-acetyl-alpha-D-muramoyl-L-alanyl-D-glutamyl-meso-2,6-diaminopimeloyl-D-alanyl-D-alanine + UDP + H(+) [RHEA:31227]
Other members. Genes: H1W00_15760 (A0A838XH68), H1W00_13655 (A0A838XI39)
